L-alanine degradation via dehydrogenase pathway in Nonomuraea polychroma

Class: Amino-acid degradation. Proteins placed by automatic annotation (unreviewed entries).

Sub-pathway: NH(3) and pyruvate from L-alanine
Step 1 of 1: alanine dehydrogenase (EC 1.4.1.1). Genes: EDD27_1570 (A0A438M0G5), EDD27_10532 (A0A438MNY6)
  L-alanine + NAD(+) + H2O = pyruvate + NH4(+) + NADH + H(+) [RHEA:18405]
